AGORA2 uncultured Clostridium sp ERR1022467: Transport, extracellular (part 1 of 2)
Organism: uncultured Clostridium sp ERR1022467
148 reactions and 345 genes.

reaction | equation | compartment | EC | gene rule | PMID
12DGR180ti: 1,2 diacylglycerol transport (extracellular to cytoplasm, n-C18:0) | 1,2-Diacyl-sn-glycerol (dioctadecanoyl, n-C18:0) [extracellular space] => 1,2-Diacyl-sn-glycerol (dioctadecanoyl, n-C18:0) [cytosol] | several | - | - | -
ACALDt: Acetaldehyde Reversible Transport | Acetaldehyde [extracellular space] <=> Acetaldehyde [cytosol] | several | - | - | -
ACGApts: N-Acetyl-D-glucosamine transport via PEP:Pyr PTS | N-acetyl-D-glucosamine [extracellular space] + Phosphoenolpyruvate [cytosol] => N-acetyl-D-glucosamine 6-phosphate(2-) [cytosol] + Pyruvate [cytosol] | several | 2.7.1.69 | uncultured_Clostridium_sp_ERR1022467.RAST.CDS.5416 or uncultured_Clostridium_sp_ERR1022467.RAST.CDS.2155 or uncultured_Clostridium_sp_ERR1022467.RAST.CDS.5007 or uncultured_Clostridium_sp_ERR1022467.RAST.CDS.80 | -
ACtr: acetate transporter | Acetate [extracellular space] <=> Acetate [cytosol] | several | - | - | -
ADNCNT3tc: Adenosine Transport Cnt3 | Adenosine [extracellular space] + H+ [extracellular space] <=> Adenosine [cytosol] + H+ [cytosol] | several | - | uncultured_Clostridium_sp_ERR1022467.RAST.CDS.6824 | -
ADOCBLabc: Adenosylcobalamin transport via ABC system | Adenosylcobalamin [extracellular space] + ATP [cytosol] + H2O [cytosol] => Adenosylcobalamin [cytosol] + ADP [cytosol] + H+ [cytosol] + phosphate [cytosol] | several | - | uncultured_Clostridium_sp_ERR1022467.RAST.CDS.8020 or (uncultured_Clostridium_sp_ERR1022467.RAST.CDS.5935 or uncultured_Clostridium_sp_ERR1022467.RAST.CDS.1594) or (uncultured_Clostridium_sp_ERR1022467.RAST.CDS.8019 or uncultured_Clostridium_sp_ERR1022467.RAST.CDS.1667) or (uncultured_Clostridium_sp_ERR1022467.RAST.CDS.5936 or uncultured_Clostridium_sp_ERR1022467.RAST.CDS.1668 or uncultured_Clostridium_sp_ERR1022467.RAST.CDS.1595 or uncultured_Clostridium_sp_ERR1022467.RAST.CDS.1780) or (uncultured_Clostridium_sp_ERR1022467.RAST.CDS.1781 or uncultured_Clostridium_sp_ERR1022467.RAST.CDS.1669 or uncultured_Clostridium_sp_ERR1022467.RAST.CDS.1596) | -
ALAALAabc: D-alanyl-D-alanine (DalaDala) transport via ABC system | D-Alanyl-D-alanine [extracellular space] + ATP [cytosol] + H2O [cytosol] => ADP [cytosol] + D-Alanyl-D-alanine [cytosol] + H+ [cytosol] + phosphate [cytosol] | several | - | (uncultured_Clostridium_sp_ERR1022467.RAST.CDS.2819 or uncultured_Clostridium_sp_ERR1022467.RAST.CDS.4425 or uncultured_Clostridium_sp_ERR1022467.RAST.CDS.1681) or uncultured_Clostridium_sp_ERR1022467.RAST.CDS.7466 or uncultured_Clostridium_sp_ERR1022467.RAST.CDS.8415 or uncultured_Clostridium_sp_ERR1022467.RAST.CDS.2818 or uncultured_Clostridium_sp_ERR1022467.RAST.CDS.8416 or (uncultured_Clostridium_sp_ERR1022467.RAST.CDS.8101 or uncultured_Clostridium_sp_ERR1022467.RAST.CDS.1680) | -
ALAASPabc: L-alanyl-L-aspartate transport via ABC system | L-alanyl-L-aspartate [extracellular space] + ATP [cytosol] + H2O [cytosol] => ADP [cytosol] + L-alanyl-L-aspartate [cytosol] + H+ [cytosol] + phosphate [cytosol] | several | - | (uncultured_Clostridium_sp_ERR1022467.RAST.CDS.8100 or uncultured_Clostridium_sp_ERR1022467.RAST.CDS.5154 or uncultured_Clostridium_sp_ERR1022467.RAST.CDS.7725 or uncultured_Clostridium_sp_ERR1022467.RAST.CDS.339 or uncultured_Clostridium_sp_ERR1022467.RAST.CDS.1682 or uncultured_Clostridium_sp_ERR1022467.RAST.CDS.1910 or uncultured_Clostridium_sp_ERR1022467.RAST.CDS.4423 or uncultured_Clostridium_sp_ERR1022467.RAST.CDS.6289 or uncultured_Clostridium_sp_ERR1022467.RAST.CDS.2199) or (uncultured_Clostridium_sp_ERR1022467.RAST.CDS.341 or uncultured_Clostridium_sp_ERR1022467.RAST.CDS.8102) | -
ALAGLNabc: L-alanyl-L-glutamine transport via ABC system | L-alanyl-L-glutamine [extracellular space] + ATP [cytosol] + H2O [cytosol] => ADP [cytosol] + L-alanyl-L-glutamine [cytosol] + H+ [cytosol] + phosphate [cytosol] | several | - | (uncultured_Clostridium_sp_ERR1022467.RAST.CDS.8100 or uncultured_Clostridium_sp_ERR1022467.RAST.CDS.5154 or uncultured_Clostridium_sp_ERR1022467.RAST.CDS.339 or uncultured_Clostridium_sp_ERR1022467.RAST.CDS.7725 or uncultured_Clostridium_sp_ERR1022467.RAST.CDS.4423 or uncultured_Clostridium_sp_ERR1022467.RAST.CDS.2199 or uncultured_Clostridium_sp_ERR1022467.RAST.CDS.6289 or uncultured_Clostridium_sp_ERR1022467.RAST.CDS.1682 or uncultured_Clostridium_sp_ERR1022467.RAST.CDS.1910) or (uncultured_Clostridium_sp_ERR1022467.RAST.CDS.8102 or uncultured_Clostridium_sp_ERR1022467.RAST.CDS.341) | -
ALAGLUabc: L-alanyl-L-glutamate transport via ABC system | L-alanyl-L-glutamate [extracellular space] + ATP [cytosol] + H2O [cytosol] => ADP [cytosol] + L-alanyl-L-glutamate [cytosol] + H+ [cytosol] + phosphate [cytosol] | several | - | (uncultured_Clostridium_sp_ERR1022467.RAST.CDS.8100 or uncultured_Clostridium_sp_ERR1022467.RAST.CDS.5154 or uncultured_Clostridium_sp_ERR1022467.RAST.CDS.339 or uncultured_Clostridium_sp_ERR1022467.RAST.CDS.7725 or uncultured_Clostridium_sp_ERR1022467.RAST.CDS.2199 or uncultured_Clostridium_sp_ERR1022467.RAST.CDS.6289 or uncultured_Clostridium_sp_ERR1022467.RAST.CDS.4423 or uncultured_Clostridium_sp_ERR1022467.RAST.CDS.1910 or uncultured_Clostridium_sp_ERR1022467.RAST.CDS.1682) or (uncultured_Clostridium_sp_ERR1022467.RAST.CDS.8102 or uncultured_Clostridium_sp_ERR1022467.RAST.CDS.341) | -
ALAGLYabc: L-alanylglycine transport via ABC system | L-alanylglycine [extracellular space] + ATP [cytosol] + H2O [cytosol] => ADP [cytosol] + L-alanylglycine [cytosol] + H+ [cytosol] + phosphate [cytosol] | several | - | (uncultured_Clostridium_sp_ERR1022467.RAST.CDS.1682 or uncultured_Clostridium_sp_ERR1022467.RAST.CDS.1910 or uncultured_Clostridium_sp_ERR1022467.RAST.CDS.4423 or uncultured_Clostridium_sp_ERR1022467.RAST.CDS.6289 or uncultured_Clostridium_sp_ERR1022467.RAST.CDS.2199 or uncultured_Clostridium_sp_ERR1022467.RAST.CDS.7725 or uncultured_Clostridium_sp_ERR1022467.RAST.CDS.339 or uncultured_Clostridium_sp_ERR1022467.RAST.CDS.5154 or uncultured_Clostridium_sp_ERR1022467.RAST.CDS.8100) or (uncultured_Clostridium_sp_ERR1022467.RAST.CDS.8102 or uncultured_Clostridium_sp_ERR1022467.RAST.CDS.341) | -
ALAHISabc: L-alanyl-L-histidine transport via ABC system | L-alanyl-L-histidine [extracellular space] + ATP [cytosol] + H2O [cytosol] => ADP [cytosol] + L-alanyl-L-histidine [cytosol] + H+ [cytosol] + phosphate [cytosol] | several | - | (uncultured_Clostridium_sp_ERR1022467.RAST.CDS.5154 or uncultured_Clostridium_sp_ERR1022467.RAST.CDS.8100 or uncultured_Clostridium_sp_ERR1022467.RAST.CDS.1682 or uncultured_Clostridium_sp_ERR1022467.RAST.CDS.1910 or uncultured_Clostridium_sp_ERR1022467.RAST.CDS.4423 or uncultured_Clostridium_sp_ERR1022467.RAST.CDS.6289 or uncultured_Clostridium_sp_ERR1022467.RAST.CDS.2199 or uncultured_Clostridium_sp_ERR1022467.RAST.CDS.7725 or uncultured_Clostridium_sp_ERR1022467.RAST.CDS.339) or (uncultured_Clostridium_sp_ERR1022467.RAST.CDS.8102 or uncultured_Clostridium_sp_ERR1022467.RAST.CDS.341) | -
ALALEUabc: L-alanyl-L-leucine transport via ABC system | L-alanyl-L-leucine [extracellular space] + ATP [cytosol] + H2O [cytosol] => ADP [cytosol] + L-alanyl-L-leucine [cytosol] + H+ [cytosol] + phosphate [cytosol] | several | - | (uncultured_Clostridium_sp_ERR1022467.RAST.CDS.7725 or uncultured_Clostridium_sp_ERR1022467.RAST.CDS.339 or uncultured_Clostridium_sp_ERR1022467.RAST.CDS.1682 or uncultured_Clostridium_sp_ERR1022467.RAST.CDS.1910 or uncultured_Clostridium_sp_ERR1022467.RAST.CDS.4423 or uncultured_Clostridium_sp_ERR1022467.RAST.CDS.6289 or uncultured_Clostridium_sp_ERR1022467.RAST.CDS.2199 or uncultured_Clostridium_sp_ERR1022467.RAST.CDS.8100 or uncultured_Clostridium_sp_ERR1022467.RAST.CDS.5154) or (uncultured_Clostridium_sp_ERR1022467.RAST.CDS.341 or uncultured_Clostridium_sp_ERR1022467.RAST.CDS.8102) | -
ALATHRabc: L-alanyl-L-threonine transport via ABC system | L-alanyl-L-threonine [extracellular space] + ATP [cytosol] + H2O [cytosol] => ADP [cytosol] + L-alanyl-L-threonine [cytosol] + H+ [cytosol] + phosphate [cytosol] | several | - | (uncultured_Clostridium_sp_ERR1022467.RAST.CDS.1682 or uncultured_Clostridium_sp_ERR1022467.RAST.CDS.1910 or uncultured_Clostridium_sp_ERR1022467.RAST.CDS.4423 or uncultured_Clostridium_sp_ERR1022467.RAST.CDS.6289 or uncultured_Clostridium_sp_ERR1022467.RAST.CDS.2199 or uncultured_Clostridium_sp_ERR1022467.RAST.CDS.7725 or uncultured_Clostridium_sp_ERR1022467.RAST.CDS.339 or uncultured_Clostridium_sp_ERR1022467.RAST.CDS.5154 or uncultured_Clostridium_sp_ERR1022467.RAST.CDS.8100) or (uncultured_Clostridium_sp_ERR1022467.RAST.CDS.341 or uncultured_Clostridium_sp_ERR1022467.RAST.CDS.8102) | -
ALAt2: L-alanine transport in via proton symport | L-alanine [extracellular space] + H+ [extracellular space] => L-alanine [cytosol] + H+ [cytosol] | several | - | uncultured_Clostridium_sp_ERR1022467.RAST.CDS.5895 | -
ALAt4r: Alanine-Sodium symporter | L-alanine [extracellular space] + Sodium [extracellular space] <=> L-alanine [cytosol] + Sodium [cytosol] | several | - | uncultured_Clostridium_sp_ERR1022467.RAST.CDS.5895 | -
ARBTpts: arbutin transport via PEP:Pyr PTS | Arbutin [extracellular space] + Phosphoenolpyruvate [cytosol] => Arbutin 6-phosphate [cytosol] + Pyruvate [cytosol] | several | - | uncultured_Clostridium_sp_ERR1022467.RAST.CDS.5007 or uncultured_Clostridium_sp_ERR1022467.RAST.CDS.80 or uncultured_Clostridium_sp_ERR1022467.RAST.CDS.2155 or uncultured_Clostridium_sp_ERR1022467.RAST.CDS.5416 | -
ARBabc: L-arabinose transport via ABC system | L-arabinose [extracellular space] + ATP [cytosol] + H2O [cytosol] => ADP [cytosol] + L-arabinose [cytosol] + H+ [cytosol] + phosphate [cytosol] | several | 3.6.3.17 | uncultured_Clostridium_sp_ERR1022467.RAST.CDS.6957 or uncultured_Clostridium_sp_ERR1022467.RAST.CDS.7650 or uncultured_Clostridium_sp_ERR1022467.RAST.CDS.852 or uncultured_Clostridium_sp_ERR1022467.RAST.CDS.853 or uncultured_Clostridium_sp_ERR1022467.RAST.CDS.851 | -
ASPt2r: L-aspartate reversible transport via proton symport | L-aspartate [extracellular space] + H+ [extracellular space] <=> L-aspartate [cytosol] + H+ [cytosol] | several | - | uncultured_Clostridium_sp_ERR1022467.RAST.CDS.199 or uncultured_Clostridium_sp_ERR1022467.RAST.CDS.8163 or uncultured_Clostridium_sp_ERR1022467.RAST.CDS.7993 | -
BHBtp: Transport of (R)-3-hydroxybutanoate [extraorganism-cytosol](passive) | (R)-3-hydroxybutyrate [extracellular space] <=> (R)-3-hydroxybutyrate [cytosol] | several | - | uncultured_Clostridium_sp_ERR1022467.RAST.CDS.5115 | -
BTNabc: Biotin transport via ABC system | ATP [cytosol] + Biotin [extracellular space] + H2O [cytosol] => ADP [cytosol] + Biotin [cytosol] + H+ [cytosol] + phosphate [cytosol] | several | - | uncultured_Clostridium_sp_ERR1022467.RAST.CDS.918 or uncultured_Clostridium_sp_ERR1022467.RAST.CDS.7584 | -
BUTSO3abc: butanesulfonate transport via ABC system | ATP [cytosol] + butanesulfonate [extracellular space] + H2O [cytosol] => ADP [cytosol] + butanesulfonate [cytosol] + H+ [cytosol] + phosphate [cytosol] | several | - | uncultured_Clostridium_sp_ERR1022467.RAST.CDS.5409 and (uncultured_Clostridium_sp_ERR1022467.RAST.CDS.713 or uncultured_Clostridium_sp_ERR1022467.RAST.CDS.322) | -
CADVt: Lysine/Cadaverine antiporter | 1,5-Diaminopentane [cytosol] + H+ [extracellular space] + L-lysine [extracellular space] <=> 1,5-Diaminopentane [extracellular space] + H+ [cytosol] + L-lysine [cytosol] | several | - | uncultured_Clostridium_sp_ERR1022467.RAST.CDS.5638 | -
CAt4i: Calcium transport via proton antiport, irreversible | calcium(2+) [extracellular space] + H+ [cytosol] => calcium(2+) [cytosol] + H+ [extracellular space] | several | - | uncultured_Clostridium_sp_ERR1022467.RAST.CDS.1368 or (uncultured_Clostridium_sp_ERR1022467.RAST.CDS.5828 or uncultured_Clostridium_sp_ERR1022467.RAST.CDS.2168) | -
CBL1abc: Cob(1)alamin transport via ABC system | ATP [cytosol] + Cob(I)alamin [extracellular space] + H2O [cytosol] => ADP [cytosol] + Cob(I)alamin [cytosol] + H+ [cytosol] + phosphate [cytosol] | several | 3.6.3.33 | (uncultured_Clostridium_sp_ERR1022467.RAST.CDS.8020 and (uncultured_Clostridium_sp_ERR1022467.RAST.CDS.1667 or uncultured_Clostridium_sp_ERR1022467.RAST.CDS.8019)) or (uncultured_Clostridium_sp_ERR1022467.RAST.CDS.1669 or uncultured_Clostridium_sp_ERR1022467.RAST.CDS.1781 or uncultured_Clostridium_sp_ERR1022467.RAST.CDS.1596) or (uncultured_Clostridium_sp_ERR1022467.RAST.CDS.1668 or uncultured_Clostridium_sp_ERR1022467.RAST.CDS.1595 or uncultured_Clostridium_sp_ERR1022467.RAST.CDS.1780 or uncultured_Clostridium_sp_ERR1022467.RAST.CDS.5936) or (uncultured_Clostridium_sp_ERR1022467.RAST.CDS.5935 or uncultured_Clostridium_sp_ERR1022467.RAST.CDS.1594) | -
CBL2abc: Cob(II)alamin transport via ABC system | ATP [cytosol] + Cob(II)alamin [extracellular space] + H2O [cytosol] => ADP [cytosol] + Cob(II)alamin [cytosol] + H+ [cytosol] + phosphate [cytosol] | several | - | uncultured_Clostridium_sp_ERR1022467.RAST.CDS.8020 and (uncultured_Clostridium_sp_ERR1022467.RAST.CDS.8019 or uncultured_Clostridium_sp_ERR1022467.RAST.CDS.1667) | -
CD2abc1: cadmium transport out via ABC system | ATP [cytosol] + Cadmium [cytosol] + H2O [cytosol] => ADP [cytosol] + Cadmium [extracellular space] + H+ [cytosol] + phosphate [cytosol] | several | 3.6.3.3, 3.6.3.46 | uncultured_Clostridium_sp_ERR1022467.RAST.CDS.7824 or uncultured_Clostridium_sp_ERR1022467.RAST.CDS.777 or uncultured_Clostridium_sp_ERR1022467.RAST.CDS.767 or uncultured_Clostridium_sp_ERR1022467.RAST.CDS.2274 or uncultured_Clostridium_sp_ERR1022467.RAST.CDS.768 or uncultured_Clostridium_sp_ERR1022467.RAST.CDS.2142 or uncultured_Clostridium_sp_ERR1022467.RAST.CDS.5109 or uncultured_Clostridium_sp_ERR1022467.RAST.CDS.2166 | -
CELBpts: cellobiose transport via PEPPyr PTS | cellobiose [extracellular space] + Phosphoenolpyruvate [cytosol] => 6-Phospho-beta-D-glucosyl-(1,4)-D-glucose [cytosol] + Pyruvate [cytosol] | several | - | (uncultured_Clostridium_sp_ERR1022467.RAST.CDS.6240 or uncultured_Clostridium_sp_ERR1022467.RAST.CDS.6295 or uncultured_Clostridium_sp_ERR1022467.RAST.CDS.8033 or uncultured_Clostridium_sp_ERR1022467.RAST.CDS.6199 or uncultured_Clostridium_sp_ERR1022467.RAST.CDS.8198 or uncultured_Clostridium_sp_ERR1022467.RAST.CDS.6647 or uncultured_Clostridium_sp_ERR1022467.RAST.CDS.4553) or ((uncultured_Clostridium_sp_ERR1022467.RAST.CDS.8196 or uncultured_Clostridium_sp_ERR1022467.RAST.CDS.6195 or uncultured_Clostridium_sp_ERR1022467.RAST.CDS.6993 or uncultured_Clostridium_sp_ERR1022467.RAST.CDS.4555 or uncultured_Clostridium_sp_ERR1022467.RAST.CDS.6842) and uncultured_Clostridium_sp_ERR1022467.RAST.CDS.8199) or uncultured_Clostridium_sp_ERR1022467.RAST.CDS.8197 or (uncultured_Clostridium_sp_ERR1022467.RAST.CDS.4638 or uncultured_Clostridium_sp_ERR1022467.RAST.CDS.7658 or uncultured_Clostridium_sp_ERR1022467.RAST.CDS.6646 or uncultured_Clostridium_sp_ERR1022467.RAST.CDS.7863 or uncultured_Clostridium_sp_ERR1022467.RAST.CDS.7866 or uncultured_Clostridium_sp_ERR1022467.RAST.CDS.7697 or uncultured_Clostridium_sp_ERR1022467.RAST.CDS.6839 or uncultured_Clostridium_sp_ERR1022467.RAST.CDS.6296 or uncultured_Clostridium_sp_ERR1022467.RAST.CDS.3627 or uncultured_Clostridium_sp_ERR1022467.RAST.CDS.4554 or uncultured_Clostridium_sp_ERR1022467.RAST.CDS.3600 or uncultured_Clostridium_sp_ERR1022467.RAST.CDS.7680 or uncultured_Clostridium_sp_ERR1022467.RAST.CDS.7140 or uncultured_Clostridium_sp_ERR1022467.RAST.CDS.4668 or uncultured_Clostridium_sp_ERR1022467.RAST.CDS.6197) | -
CGLYabc: L-cysteinylglycine transport via ABC system | ATP [cytosol] + L-cysteinylglycine [extracellular space] + H2O [cytosol] => ADP [cytosol] + L-cysteinylglycine [cytosol] + H+ [cytosol] + phosphate [cytosol] | several | - | (uncultured_Clostridium_sp_ERR1022467.RAST.CDS.1682 or uncultured_Clostridium_sp_ERR1022467.RAST.CDS.1910 or uncultured_Clostridium_sp_ERR1022467.RAST.CDS.4423 or uncultured_Clostridium_sp_ERR1022467.RAST.CDS.6289 or uncultured_Clostridium_sp_ERR1022467.RAST.CDS.2199 or uncultured_Clostridium_sp_ERR1022467.RAST.CDS.7725 or uncultured_Clostridium_sp_ERR1022467.RAST.CDS.339 or uncultured_Clostridium_sp_ERR1022467.RAST.CDS.5154 or uncultured_Clostridium_sp_ERR1022467.RAST.CDS.8100) or (uncultured_Clostridium_sp_ERR1022467.RAST.CDS.2819 or uncultured_Clostridium_sp_ERR1022467.RAST.CDS.4425 or uncultured_Clostridium_sp_ERR1022467.RAST.CDS.1681) or uncultured_Clostridium_sp_ERR1022467.RAST.CDS.7466 or uncultured_Clostridium_sp_ERR1022467.RAST.CDS.8415 or uncultured_Clostridium_sp_ERR1022467.RAST.CDS.2818 or uncultured_Clostridium_sp_ERR1022467.RAST.CDS.8416 or (uncultured_Clostridium_sp_ERR1022467.RAST.CDS.1680 or uncultured_Clostridium_sp_ERR1022467.RAST.CDS.8101) or (uncultured_Clostridium_sp_ERR1022467.RAST.CDS.8102 or uncultured_Clostridium_sp_ERR1022467.RAST.CDS.341) | -
CLt4r: Chloride/proton antiport | 2 Chloride [extracellular space] + H+ [cytosol] <=> 2 Chloride [cytosol] + H+ [extracellular space] | several | - | uncultured_Clostridium_sp_ERR1022467.RAST.CDS.3591 | -
CO2t: CO2 Transporter via Diffusion | CO2 [extracellular space] <=> CO2 [cytosol] | several | - | - | -
CRO4t3: chromate transport out via proton antiport | chromate [cytosol] + H+ [extracellular space] <=> chromate [extracellular space] + H+ [cytosol] | several | - | uncultured_Clostridium_sp_ERR1022467.RAST.CDS.3548 or uncultured_Clostridium_sp_ERR1022467.RAST.CDS.5008 or uncultured_Clostridium_sp_ERR1022467.RAST.CDS.5085 or uncultured_Clostridium_sp_ERR1022467.RAST.CDS.3547 or uncultured_Clostridium_sp_ERR1022467.RAST.CDS.1985 or uncultured_Clostridium_sp_ERR1022467.RAST.CDS.5009 or uncultured_Clostridium_sp_ERR1022467.RAST.CDS.5086 or uncultured_Clostridium_sp_ERR1022467.RAST.CDS.2548 or uncultured_Clostridium_sp_ERR1022467.RAST.CDS.1984 | -
CYTDt2r: Cytidine Transport in via Proton Symport, Reversible | Cytidine [extracellular space] + H+ [extracellular space] <=> Cytidine [cytosol] + H+ [cytosol] | several | - | uncultured_Clostridium_sp_ERR1022467.RAST.CDS.6824 | -
DADNt2r: deoxyadenosine transport in via proton symport reversible | 2-deoxyadenosine [extracellular space] + H+ [extracellular space] <=> 2-deoxyadenosine [cytosol] + H+ [cytosol] | several | - | uncultured_Clostridium_sp_ERR1022467.RAST.CDS.6824 | -
DALAt2r: D-Alanine Transport via Proton Symport | D-alanine [extracellular space] + H+ [extracellular space] <=> D-alanine [cytosol] + H+ [cytosol] | several | - | uncultured_Clostridium_sp_ERR1022467.RAST.CDS.5895 | -
DCYTt2r: deoxycytidine transport in via proton symport reversible | Deoxycytidine [extracellular space] + H+ [extracellular space] <=> Deoxycytidine [cytosol] + H+ [cytosol] | several | - | uncultured_Clostridium_sp_ERR1022467.RAST.CDS.1995 or uncultured_Clostridium_sp_ERR1022467.RAST.CDS.6824 | -
DGSNt2r: Deoxyguanosine transport via proton symport reversible | Deoxyguanosine [extracellular space] + H+ [extracellular space] <=> Deoxyguanosine [cytosol] + H+ [cytosol] | several | - | uncultured_Clostridium_sp_ERR1022467.RAST.CDS.6824 | -
DINSt2: deoxyinosine transport in via proton symport | Deoxyinosine [extracellular space] + H+ [extracellular space] => Deoxyinosine [cytosol] + H+ [cytosol] | several | - | uncultured_Clostridium_sp_ERR1022467.RAST.CDS.6824 | -
DRIBabc: Deoxyribose transport via ABC system | ATP [cytosol] + 2-deoxy-D-ribose [extracellular space] + H2O [cytosol] => ADP [cytosol] + 2-deoxy-D-ribose [cytosol] + H+ [cytosol] + phosphate [cytosol] | several | - | uncultured_Clostridium_sp_ERR1022467.RAST.CDS.7190 or uncultured_Clostridium_sp_ERR1022467.RAST.CDS.7191 | -
DURIt2: deoxyuridine transport in via proton symport | Deoxyuridine [extracellular space] + H+ [extracellular space] => Deoxyuridine [cytosol] + H+ [cytosol] | several | - | uncultured_Clostridium_sp_ERR1022467.RAST.CDS.6824 | -
D_LACt2: D-Lactate Transport via Proton Symport | H+ [extracellular space] + D-lactate [extracellular space] <=> H+ [cytosol] + D-lactate [cytosol] | several | - | - | -
ETHSO3abc: ethanesulfonate transport via ABC system | ATP [cytosol] + ethanesulfonate [extracellular space] + H2O [cytosol] => ADP [cytosol] + ethanesulfonate [cytosol] + H+ [cytosol] + phosphate [cytosol] | several | - | uncultured_Clostridium_sp_ERR1022467.RAST.CDS.5409 and (uncultured_Clostridium_sp_ERR1022467.RAST.CDS.322 or uncultured_Clostridium_sp_ERR1022467.RAST.CDS.713) | -
ETOHt2r: ethanol reversible transport via proton symport | Ethanol [extracellular space] + H+ [extracellular space] <=> Ethanol [cytosol] + H+ [cytosol] | several | - | - | -
FE2t: Transport of Iron (Fe2+) | Fe2+ [extracellular space] => Fe2+ [cytosol] | several | - | uncultured_Clostridium_sp_ERR1022467.RAST.CDS.2271 or uncultured_Clostridium_sp_ERR1022467.RAST.CDS.7708 or uncultured_Clostridium_sp_ERR1022467.RAST.CDS.2170 or uncultured_Clostridium_sp_ERR1022467.RAST.CDS.5939 or uncultured_Clostridium_sp_ERR1022467.RAST.CDS.7692 | -
FE3abc: iron (III) transport via ABC system | ATP [cytosol] + Fe3+ [extracellular space] + H2O [cytosol] => ADP [cytosol] + Fe3+ [cytosol] + H+ [cytosol] + phosphate [cytosol] | several | 3.6.3.30 | - | -
FORt2r: formate transport in via proton symport | Formate [extracellular space] + H+ [extracellular space] <=> Formate [cytosol] + H+ [cytosol] | several | - | uncultured_Clostridium_sp_ERR1022467.RAST.CDS.6275 | -
FRUpts: D-fructose transport via PEP:Pyr PTS | D-Fructose [extracellular space] + Phosphoenolpyruvate [cytosol] => D-Fructose 1-phosphate [cytosol] + Pyruvate [cytosol] | several | - | (uncultured_Clostridium_sp_ERR1022467.RAST.CDS.5007 or uncultured_Clostridium_sp_ERR1022467.RAST.CDS.80 or uncultured_Clostridium_sp_ERR1022467.RAST.CDS.2155 or uncultured_Clostridium_sp_ERR1022467.RAST.CDS.5416) or (uncultured_Clostridium_sp_ERR1022467.RAST.CDS.5611 or uncultured_Clostridium_sp_ERR1022467.RAST.CDS.2153) or (uncultured_Clostridium_sp_ERR1022467.RAST.CDS.5611 or uncultured_Clostridium_sp_ERR1022467.RAST.CDS.2153) or (uncultured_Clostridium_sp_ERR1022467.RAST.CDS.2153 or uncultured_Clostridium_sp_ERR1022467.RAST.CDS.5611) | -
FRUpts2: Fructose transport via PEP:Pyr PTS (f6p generating) | D-Fructose [extracellular space] + Phosphoenolpyruvate [cytosol] => D-Fructose 6-phosphate [cytosol] + Pyruvate [cytosol] | several | - | uncultured_Clostridium_sp_ERR1022467.RAST.CDS.8495 or uncultured_Clostridium_sp_ERR1022467.RAST.CDS.8494 | -
FUMt2r: fumarate reversible transport via symport | Fumarate [extracellular space] + H+ [extracellular space] <=> Fumarate [cytosol] + H+ [cytosol] | several | - | uncultured_Clostridium_sp_ERR1022467.RAST.CDS.1475 | -
GALTpts: Galactitol transport via PEP:Pyr PTS | galactitol [extracellular space] + Phosphoenolpyruvate [cytosol] => Galactitol 1-phosphate [cytosol] + Pyruvate [cytosol] | several | - | uncultured_Clostridium_sp_ERR1022467.RAST.CDS.2155 or uncultured_Clostridium_sp_ERR1022467.RAST.CDS.5416 or uncultured_Clostridium_sp_ERR1022467.RAST.CDS.80 or uncultured_Clostridium_sp_ERR1022467.RAST.CDS.5007 | -
GALabc: D-galactose transport via ABC system | ATP [cytosol] + D-Galactose [extracellular space] + H2O [cytosol] => ADP [cytosol] + D-Galactose [cytosol] + H+ [cytosol] + phosphate [cytosol] | several | 3.6.3.17 | (uncultured_Clostridium_sp_ERR1022467.RAST.CDS.280 or uncultured_Clostridium_sp_ERR1022467.RAST.CDS.7457) or (uncultured_Clostridium_sp_ERR1022467.RAST.CDS.279 and uncultured_Clostridium_sp_ERR1022467.RAST.CDS.281) or (uncultured_Clostridium_sp_ERR1022467.RAST.CDS.7451 or uncultured_Clostridium_sp_ERR1022467.RAST.CDS.7458) or uncultured_Clostridium_sp_ERR1022467.RAST.CDS.7456 | -
GAMpts: D-glucosamine transport via PEP:Pyr PTS | D-Glucosamine [extracellular space] + Phosphoenolpyruvate [cytosol] => D-Glucosamine 6-phosphate [cytosol] + Pyruvate [cytosol] | several | - | uncultured_Clostridium_sp_ERR1022467.RAST.CDS.2155 or uncultured_Clostridium_sp_ERR1022467.RAST.CDS.5416 or uncultured_Clostridium_sp_ERR1022467.RAST.CDS.5007 or uncultured_Clostridium_sp_ERR1022467.RAST.CDS.80 | -
GCALDt: Glycoaldehydye reversible transport | glycolaldehyde [extracellular space] <=> glycolaldehyde [cytosol] | several | - | - | -
GLCabc: D-glucose transport via ABC system | ATP [cytosol] + D-glucose [extracellular space] + H2O [cytosol] => ADP [cytosol] + D-glucose [cytosol] + H+ [cytosol] + phosphate [cytosol] | several | 3.6.3.17 | uncultured_Clostridium_sp_ERR1022467.RAST.CDS.6957 or uncultured_Clostridium_sp_ERR1022467.RAST.CDS.7650 | -
GLCpts: D-glucose transport via PEP:Pyr PTS | D-glucose [extracellular space] + Phosphoenolpyruvate [cytosol] => D-Glucose 6-phosphate [cytosol] + Pyruvate [cytosol] | several | - | (uncultured_Clostridium_sp_ERR1022467.RAST.CDS.5416 or uncultured_Clostridium_sp_ERR1022467.RAST.CDS.2155 or uncultured_Clostridium_sp_ERR1022467.RAST.CDS.80 or uncultured_Clostridium_sp_ERR1022467.RAST.CDS.5007) or uncultured_Clostridium_sp_ERR1022467.RAST.CDS.6948 or (uncultured_Clostridium_sp_ERR1022467.RAST.CDS.3782 or uncultured_Clostridium_sp_ERR1022467.RAST.CDS.2154 or uncultured_Clostridium_sp_ERR1022467.RAST.CDS.8373 or uncultured_Clostridium_sp_ERR1022467.RAST.CDS.3281 or uncultured_Clostridium_sp_ERR1022467.RAST.CDS.81) or uncultured_Clostridium_sp_ERR1022467.RAST.CDS.3528 | -
GLNabc: L-glutamine transport via ABC system | ATP [cytosol] + L-glutamine [extracellular space] + H2O [cytosol] => ADP [cytosol] + L-glutamine [cytosol] + H+ [cytosol] + phosphate [cytosol] | several | 3.6.3.21 | uncultured_Clostridium_sp_ERR1022467.RAST.CDS.8081 | -
GLUt2r: L-glutamate transport via proton symport, reversible | L-glutamate [extracellular space] + H+ [extracellular space] <=> L-glutamate [cytosol] + H+ [cytosol] | several | - | uncultured_Clostridium_sp_ERR1022467.RAST.CDS.7993 or uncultured_Clostridium_sp_ERR1022467.RAST.CDS.8163 or uncultured_Clostridium_sp_ERR1022467.RAST.CDS.199 | -
GLYASNabc: Glycyl-L-asparagine transport via ABC system | ATP [cytosol] + Glycyl-L-asparagine [extracellular space] + H2O [cytosol] => ADP [cytosol] + Glycyl-L-asparagine [cytosol] + H+ [cytosol] + phosphate [cytosol] | several | - | (uncultured_Clostridium_sp_ERR1022467.RAST.CDS.1910 or uncultured_Clostridium_sp_ERR1022467.RAST.CDS.1682 or uncultured_Clostridium_sp_ERR1022467.RAST.CDS.2199 or uncultured_Clostridium_sp_ERR1022467.RAST.CDS.6289 or uncultured_Clostridium_sp_ERR1022467.RAST.CDS.4423 or uncultured_Clostridium_sp_ERR1022467.RAST.CDS.7725 or uncultured_Clostridium_sp_ERR1022467.RAST.CDS.339 or uncultured_Clostridium_sp_ERR1022467.RAST.CDS.5154 or uncultured_Clostridium_sp_ERR1022467.RAST.CDS.8100) or (uncultured_Clostridium_sp_ERR1022467.RAST.CDS.341 or uncultured_Clostridium_sp_ERR1022467.RAST.CDS.8102) | -
GLYASPabc: Glycyl-L-aspartate transport via ABC system | ATP [cytosol] + Glycyl-L-aspartate [extracellular space] + H2O [cytosol] => ADP [cytosol] + Glycyl-L-aspartate [cytosol] + H+ [cytosol] + phosphate [cytosol] | several | - | (uncultured_Clostridium_sp_ERR1022467.RAST.CDS.5154 or uncultured_Clostridium_sp_ERR1022467.RAST.CDS.8100 or uncultured_Clostridium_sp_ERR1022467.RAST.CDS.1682 or uncultured_Clostridium_sp_ERR1022467.RAST.CDS.1910 or uncultured_Clostridium_sp_ERR1022467.RAST.CDS.4423 or uncultured_Clostridium_sp_ERR1022467.RAST.CDS.6289 or uncultured_Clostridium_sp_ERR1022467.RAST.CDS.2199 or uncultured_Clostridium_sp_ERR1022467.RAST.CDS.7725 or uncultured_Clostridium_sp_ERR1022467.RAST.CDS.339) or (uncultured_Clostridium_sp_ERR1022467.RAST.CDS.341 or uncultured_Clostridium_sp_ERR1022467.RAST.CDS.8102) | -
GLYC3Pabc: sn-Glycerol 3-phosphate transport via ABC system | ATP [cytosol] + Glycerol 3-phosphate [extracellular space] + H2O [cytosol] => ADP [cytosol] + Glycerol 3-phosphate [cytosol] + H+ [cytosol] + phosphate [cytosol] | several | 3.6.3.20 | uncultured_Clostridium_sp_ERR1022467.RAST.CDS.5555 or uncultured_Clostridium_sp_ERR1022467.RAST.CDS.5801 or uncultured_Clostridium_sp_ERR1022467.RAST.CDS.6955 or uncultured_Clostridium_sp_ERR1022467.RAST.CDS.6956 or (uncultured_Clostridium_sp_ERR1022467.RAST.CDS.8315 or uncultured_Clostridium_sp_ERR1022467.RAST.CDS.6098 or uncultured_Clostridium_sp_ERR1022467.RAST.CDS.6954 or uncultured_Clostridium_sp_ERR1022467.RAST.CDS.5558) | -
GLYCYSabc: Gly-Cys ABC transporter | ATP [cytosol] + Gly-Cys [extracellular space] + H2O [cytosol] => ADP [cytosol] + Gly-Cys [cytosol] + H+ [cytosol] + phosphate [cytosol] | several | - | (uncultured_Clostridium_sp_ERR1022467.RAST.CDS.5154 or uncultured_Clostridium_sp_ERR1022467.RAST.CDS.8100 or uncultured_Clostridium_sp_ERR1022467.RAST.CDS.4423 or uncultured_Clostridium_sp_ERR1022467.RAST.CDS.2199 or uncultured_Clostridium_sp_ERR1022467.RAST.CDS.6289 or uncultured_Clostridium_sp_ERR1022467.RAST.CDS.1682 or uncultured_Clostridium_sp_ERR1022467.RAST.CDS.1910 or uncultured_Clostridium_sp_ERR1022467.RAST.CDS.339 or uncultured_Clostridium_sp_ERR1022467.RAST.CDS.7725) or (uncultured_Clostridium_sp_ERR1022467.RAST.CDS.2683 or uncultured_Clostridium_sp_ERR1022467.RAST.CDS.4736 or uncultured_Clostridium_sp_ERR1022467.RAST.CDS.4611 or uncultured_Clostridium_sp_ERR1022467.RAST.CDS.4426 or uncultured_Clostridium_sp_ERR1022467.RAST.CDS.1683 or uncultured_Clostridium_sp_ERR1022467.RAST.CDS.3131 or uncultured_Clostridium_sp_ERR1022467.RAST.CDS.5224 or uncultured_Clostridium_sp_ERR1022467.RAST.CDS.304 or uncultured_Clostridium_sp_ERR1022467.RAST.CDS.8103) or (uncultured_Clostridium_sp_ERR1022467.RAST.CDS.2682 or uncultured_Clostridium_sp_ERR1022467.RAST.CDS.733 or uncultured_Clostridium_sp_ERR1022467.RAST.CDS.3132 or uncultured_Clostridium_sp_ERR1022467.RAST.CDS.2197 or uncultured_Clostridium_sp_ERR1022467.RAST.CDS.4427 or uncultured_Clostridium_sp_ERR1022467.RAST.CDS.4612 or uncultured_Clostridium_sp_ERR1022467.RAST.CDS.8104 or uncultured_Clostridium_sp_ERR1022467.RAST.CDS.4737 or uncultured_Clostridium_sp_ERR1022467.RAST.CDS.5223 or uncultured_Clostridium_sp_ERR1022467.RAST.CDS.2822 or uncultured_Clostridium_sp_ERR1022467.RAST.CDS.305) or (uncultured_Clostridium_sp_ERR1022467.RAST.CDS.341 or uncultured_Clostridium_sp_ERR1022467.RAST.CDS.8102) | -
GLYCt: Glycerol Transport via Channel | Glycerol [cytosol] <=> Glycerol [extracellular space] | several | - | uncultured_Clostridium_sp_ERR1022467.RAST.CDS.5714 | -
GLYGLNabc: Glycyl-L-glutamine transport via ABC system | ATP [cytosol] + Glycyl-L-glutamine [extracellular space] + H2O [cytosol] => ADP [cytosol] + Glycyl-L-glutamine [cytosol] + H+ [cytosol] + phosphate [cytosol] | several | - | (uncultured_Clostridium_sp_ERR1022467.RAST.CDS.339 or uncultured_Clostridium_sp_ERR1022467.RAST.CDS.7725 or uncultured_Clostridium_sp_ERR1022467.RAST.CDS.4423 or uncultured_Clostridium_sp_ERR1022467.RAST.CDS.6289 or uncultured_Clostridium_sp_ERR1022467.RAST.CDS.2199 or uncultured_Clostridium_sp_ERR1022467.RAST.CDS.1682 or uncultured_Clostridium_sp_ERR1022467.RAST.CDS.1910 or uncultured_Clostridium_sp_ERR1022467.RAST.CDS.8100 or uncultured_Clostridium_sp_ERR1022467.RAST.CDS.5154) or (uncultured_Clostridium_sp_ERR1022467.RAST.CDS.8102 or uncultured_Clostridium_sp_ERR1022467.RAST.CDS.341) | -
GLYGLUabc: Glycyl-L-glutamate transport via ABC system | ATP [cytosol] + Glycyl-L-glutamate [extracellular space] + H2O [cytosol] => ADP [cytosol] + Glycyl-L-glutamate [cytosol] + H+ [cytosol] + phosphate [cytosol] | several | - | (uncultured_Clostridium_sp_ERR1022467.RAST.CDS.4423 or uncultured_Clostridium_sp_ERR1022467.RAST.CDS.2199 or uncultured_Clostridium_sp_ERR1022467.RAST.CDS.6289 or uncultured_Clostridium_sp_ERR1022467.RAST.CDS.1682 or uncultured_Clostridium_sp_ERR1022467.RAST.CDS.1910 or uncultured_Clostridium_sp_ERR1022467.RAST.CDS.339 or uncultured_Clostridium_sp_ERR1022467.RAST.CDS.7725 or uncultured_Clostridium_sp_ERR1022467.RAST.CDS.5154 or uncultured_Clostridium_sp_ERR1022467.RAST.CDS.8100) or (uncultured_Clostridium_sp_ERR1022467.RAST.CDS.8102 or uncultured_Clostridium_sp_ERR1022467.RAST.CDS.341) | -
GLYLEUPEPT1tc: Transport of Glycylleucine by the Apical Pept1 Amino Acid Transporters | Glycylleucine [extracellular space] + H+ [extracellular space] => Glycylleucine [cytosol] + H+ [cytosol] | several | - | (uncultured_Clostridium_sp_ERR1022467.RAST.CDS.5154 or uncultured_Clostridium_sp_ERR1022467.RAST.CDS.8100 or uncultured_Clostridium_sp_ERR1022467.RAST.CDS.4423 or uncultured_Clostridium_sp_ERR1022467.RAST.CDS.2199 or uncultured_Clostridium_sp_ERR1022467.RAST.CDS.6289 or uncultured_Clostridium_sp_ERR1022467.RAST.CDS.1682 or uncultured_Clostridium_sp_ERR1022467.RAST.CDS.1910 or uncultured_Clostridium_sp_ERR1022467.RAST.CDS.339 or uncultured_Clostridium_sp_ERR1022467.RAST.CDS.7725) or (uncultured_Clostridium_sp_ERR1022467.RAST.CDS.8102 or uncultured_Clostridium_sp_ERR1022467.RAST.CDS.341) | -
GLYMETabc: Glycyl-L-methionine transport via ABC system | ATP [cytosol] + Glycyl-L-methionine [extracellular space] + H2O [cytosol] => ADP [cytosol] + Glycyl-L-methionine [cytosol] + H+ [cytosol] + phosphate [cytosol] | several | - | (uncultured_Clostridium_sp_ERR1022467.RAST.CDS.6289 or uncultured_Clostridium_sp_ERR1022467.RAST.CDS.2199 or uncultured_Clostridium_sp_ERR1022467.RAST.CDS.4423 or uncultured_Clostridium_sp_ERR1022467.RAST.CDS.1910 or uncultured_Clostridium_sp_ERR1022467.RAST.CDS.1682 or uncultured_Clostridium_sp_ERR1022467.RAST.CDS.339 or uncultured_Clostridium_sp_ERR1022467.RAST.CDS.7725 or uncultured_Clostridium_sp_ERR1022467.RAST.CDS.5154 or uncultured_Clostridium_sp_ERR1022467.RAST.CDS.8100) or (uncultured_Clostridium_sp_ERR1022467.RAST.CDS.8102 or uncultured_Clostridium_sp_ERR1022467.RAST.CDS.341) | -
GLYPHEabc: Glycyl-L-phenylalanine transport via ABC system | ATP [cytosol] + Glycylphenylalanine [extracellular space] + H2O [cytosol] => ADP [cytosol] + Glycylphenylalanine [cytosol] + H+ [cytosol] + phosphate [cytosol] | several | - | (uncultured_Clostridium_sp_ERR1022467.RAST.CDS.2199 or uncultured_Clostridium_sp_ERR1022467.RAST.CDS.6289 or uncultured_Clostridium_sp_ERR1022467.RAST.CDS.4423 or uncultured_Clostridium_sp_ERR1022467.RAST.CDS.1910 or uncultured_Clostridium_sp_ERR1022467.RAST.CDS.1682 or uncultured_Clostridium_sp_ERR1022467.RAST.CDS.339 or uncultured_Clostridium_sp_ERR1022467.RAST.CDS.7725 or uncultured_Clostridium_sp_ERR1022467.RAST.CDS.5154 or uncultured_Clostridium_sp_ERR1022467.RAST.CDS.8100) or (uncultured_Clostridium_sp_ERR1022467.RAST.CDS.8102 or uncultured_Clostridium_sp_ERR1022467.RAST.CDS.341) | -
GLYPROabc: Glycyl-L-proline transport via ABC system | ATP [cytosol] + Glycylproline [extracellular space] + H2O [cytosol] => ADP [cytosol] + Glycylproline [cytosol] + H+ [cytosol] + phosphate [cytosol] | several | - | (uncultured_Clostridium_sp_ERR1022467.RAST.CDS.1910 or uncultured_Clostridium_sp_ERR1022467.RAST.CDS.1682 or uncultured_Clostridium_sp_ERR1022467.RAST.CDS.2199 or uncultured_Clostridium_sp_ERR1022467.RAST.CDS.6289 or uncultured_Clostridium_sp_ERR1022467.RAST.CDS.4423 or uncultured_Clostridium_sp_ERR1022467.RAST.CDS.7725 or uncultured_Clostridium_sp_ERR1022467.RAST.CDS.339 or uncultured_Clostridium_sp_ERR1022467.RAST.CDS.5154 or uncultured_Clostridium_sp_ERR1022467.RAST.CDS.8100) or (uncultured_Clostridium_sp_ERR1022467.RAST.CDS.8102 or uncultured_Clostridium_sp_ERR1022467.RAST.CDS.341) | -